Polypeptide chain elongation in Psychrobacter piscatorii

Class: Protein biosynthesis. Proteins placed by automatic annotation (unreviewed entries).

Other members. Genes: efp (AS194_11795, A0A0T6DNP4)
